Organism: Oryza sativa ssp. japonica
Source: MapMan bin assignment (PLAZA 5.0)

Genes assigned to this bin (1):
- LOC4336312 (gamma-tubulin complex component 2)

MapMan bin: Cytoskeleton organisation > microtubular network > microtubule Tubulin heterodimer formation > gamma-Tubulin Ring Complex (gamma-TuRC) > component GCP2
Identifier: 20.1.2.1.2
Parent bin: Cytoskeleton organisation > microtubular network > microtubule Tubulin heterodimer formation > gamma-Tubulin Ring Complex (gamma-TuRC)
